AGORA2 Meiothermus silvanus DSM 9946: Nucleotide interconversion
Organism: Meiothermus silvanus DSM 9946
54 reactions and 36 genes.
Reactions are grouped by the subsystem they have in other AGORA2 strains.

reaction | equation | compartment | EC | gene rule | PMID
Adenylate Kinase | AMP + ATP ⇌ 2 ADP | cytoplasm | 2.7.4.3 | MESIL_RS14515 | -
adenylate kinase (Inorganic triphosphate) | AMP + triphosphate(5-) ⇌ ADP + Diphosphate | cytoplasm | 2.7.4.3 | MESIL_RS14515 | -
Adenylate Cyclase | ATP → 3,5-cyclic AMP(1-) + Diphosphate | cytoplasm | 4.6.1.1 | MESIL_RS01295 or MESIL_RS18620 or MESIL_RS18620 or MESIL_RS01295 | -
ADPribose Diphosphatase | ADPribose + H2O → AMP + 2 H+ + alpha-D-Ribose 5-phosphate | cytoplasm | 3.6.1.13 | MESIL_RS10210 or MESIL_RS08315 | -
Adenylyl-Sulfate Kinase | 5-adenylyl sulfate(2-) + ATP → ADP + H+ + Phosphoadenosine phosphosulfate | cytoplasm | 2.7.1.25 | MESIL_RS16695 | -
Adenylosuccinate Synthase | L-aspartate + GTP + IMP → N6-(1,2-Dicarboxyethyl)-AMP + GDP + 2 H+ + phosphate | cytoplasm | 6.3.4.4 | MESIL_RS00880 | -
3, 5-Bisphosphate Nucleotidase | H2O + adenosine 3,5-bismonophosphate(4-) → AMP + phosphate | cytoplasm | 3.1.3.7, 3.1.3.97 | - | -
ATPcytidine 5-Phosphotransferase | ATP + Cytidine → ADP + CMP + H+ | cytoplasm | 2.7.1.213, 2.7.1.48 | MESIL_RS11075 or MESIL_RS16375 | -
cytidine kinase (GTP) | Cytidine + GTP → CMP + GDP + H+ | cytoplasm | 2.7.1.213, 2.7.1.48 | MESIL_RS11075 or MESIL_RS16375 | -
Cytidylate Kinase (CMP) | ATP + CMP ⇌ ADP + CDP | cytoplasm | 2.7.4.14, 2.7.4.25 | MESIL_RS00635 | -
Nucleoside-Diphosphate Kinase (ATP:CDP) | ATP + CDP ⇌ ADP + CTP | cytoplasm | 2.7.4.6 | MESIL_RS00655 | -
dCTP deaminase | CTP + H2O + H+ → Ammonium + UTP | cytoplasm | 3.5.4.13 | MESIL_RS03795 | -
CTP Synthase (NH3) | ATP + Ammonium + UTP → ADP + CTP + 2 H+ + phosphate | cytoplasm | 6.3.4.2 | MESIL_RS08710 | -
UTPcytidine 5-phosphotransferase | Cytidine + UTP → CMP + H+ + UDP | cytoplasm | 2.7.1.48 | MESIL_RS11075 or MESIL_RS16375 | -
Nucleoside-Diphosphate Kinase (ATP:UDP) | ATP + UDP ⇌ ADP + UTP | cytoplasm | 2.7.4.6 | MESIL_RS00655 | -
Ribonucleoside-Diphosphate Reductase (CDP) | CDP + Reduced thioredoxin → dCDP + H2O + Oxidized thioredoxin | cytoplasm | 1.17.4.1 | (MESIL_RS16280 or MESIL_RS17180) and (MESIL_RS16275 or MESIL_RS17185) and (MESIL_RS16285 or MESIL_RS17175) | -
Cytidylate Kinase (dCMP) | ATP + dCMP ⇌ ADP + dCDP | cytoplasm | 2.7.4.13, 2.7.4.14, 2.7.4.25 | MESIL_RS00635 | -
Nucleoside-Diphosphate Kinase (ATP:dCDP) | ATP + dCDP ⇌ ADP + dCTP | cytoplasm | 2.7.4.6 | MESIL_RS00655 | -
dCTP deaminase | dCTP + H2O + H+ → dUTP + Ammonium | cytoplasm | 3.5.4.13 | MESIL_RS03795 | -
Nucleoside-Diphosphate Kinase (ATP:dUDP) | ATP + dUDP ⇌ ADP + dUTP | cytoplasm | 2.7.4.6 | MESIL_RS00655 | -
Deoxyuridine Kinase (ATP:Deoxyuridine) | ATP + Deoxyuridine → ADP + dUMP + H+ | cytoplasm | 2.7.1.145, 2.7.1.21 | MESIL_RS11115 | -
Thymidylate Synthase | dUMP + 5,10-Methylenetetrahydrofolate → 7,8-Dihydrofolate + dTMP | cytoplasm | 2.1.1.45 | MESIL_RS00495 | -
DTMP Kinase | ATP + dTMP → ADP + dTDP | cytoplasm | 2.7.4.12, 2.7.4.13, 2.7.4.9 | MESIL_RS12355 | -
Nucleoside-Diphosphate Kinase (ATP:dTDP) | ATP + dTDP ⇌ ADP + dTTP | cytoplasm | 2.7.4.6 | MESIL_RS00655 | -
Deoxyuridine Phosphorylase | Deoxyuridine + phosphate ⇌ 2-Deoxy-D-ribose 1-phosphate + uracil | cytoplasm | 2.4.2.1, 2.4.2.2, 2.4.2.3, 2.4.2.4 | MESIL_RS11390 or MESIL_RS10420 | -
IMP Dehydrogenase | H2O + IMP + NAD+ → H+ + NADH + Xanthosine 5-phosphate | cytoplasm | 1.1.1.205 | MESIL_RS05605 or MESIL_RS01125 | -
GMP Synthase | ATP + L-glutamine + H2O + Xanthosine 5-phosphate → AMP + L-glutamate + GMP + 2 H+ + Diphosphate | cytoplasm | 6.3.5.2 | MESIL_RS10985 | -
Guanylate Kinase (GMP:ATP) | ATP + GMP ⇌ ADP + GDP | cytoplasm | 2.7.4.8 | MESIL_RS06640 | -
guanylate kinase (GMPdATP) | dATP + GMP ⇌ dADP + GDP | cytoplasm | 2.7.4.8 | MESIL_RS06640 | -
Nucleoside-Diphosphate Kinase (ATP:dADP) | ATP + dADP ⇌ ADP + dATP | cytoplasm | 2.7.4.6 | MESIL_RS00655 | -
ATP:AMP Phosphotransferase Ec:2.7.4.11 | ATP + dAMP(2-) ⇌ ADP + dADP | cytoplasm | 2.7.4.11 | MESIL_RS14515 | -
5-Nucleotidase (GMP) | GMP + H2O → Guanosine + phosphate | cytoplasm | 3.1.3.5 | MESIL_RS12480 | -
Guanosine ribohydrolase | Guanosine + H2O → Guanine + D-ribose | cytoplasm | 3.2.2.1 | MESIL_RS00145 or MESIL_RS19260 | -
5-Nucleotidase (XMP) | H2O + Xanthosine 5-phosphate → phosphate + xanthosine | cytoplasm | 3.1.3.5 | MESIL_RS12480 | -
Purine-Nucleoside Phosphorylase (Xanthosine) | phosphate + xanthosine ⇌ alpha-D-Ribose 1-phosphate + Xanthine | cytoplasm | 2.4.2.-, 2.4.2.1 | MESIL_RS10420 or MESIL_RS11390 | -
Purine-Nucleoside Phosphorylase (Adenosine) | Adenosine + phosphate ⇌ Adenine + alpha-D-Ribose 1-phosphate | cytoplasm | 2.4.2.1 | MESIL_RS10420 or MESIL_RS11390 | -
adenine deaminase | Adenine + H2O + H+ → Hypoxanthine + Ammonium | cytoplasm | 3.5.4.2 | MESIL_RS04890 | -
hypoxanthine dehydrogenase | H2O + Hypoxanthine + NAD+ → H+ + NADH + Xanthine | cytoplasm | 1.17.1.4 | MESIL_RS08995 or MESIL_RS08990 or MESIL_RS08990 | -
Xanthosine hydrolase | H2O + xanthosine → D-ribose + Xanthine | cytoplasm | 3.2.2.8 | MESIL_RS00145 or MESIL_RS19260 | -
Inosine hydrolase | H2O + Inosine → Hypoxanthine + D-ribose | cytoplasm | 3.2.2.8 | MESIL_RS19260 or MESIL_RS00145 | -
Nucleoside-Diphosphate Kinase (ATP:GDP) | ATP + GDP ⇌ ADP + GTP | cytoplasm | 2.7.4.6 | MESIL_RS00655 | -
5-Nucleotidase (AMP) | AMP + H2O → Adenosine + phosphate | cytoplasm | 3.1.3.5 | MESIL_RS12480 | -
Ribonucleoside-Diphosphate Reductase (ADP) | ADP + Reduced thioredoxin → dADP + H2O + Oxidized thioredoxin | cytoplasm | 1.17.4.1 | (MESIL_RS17180 or MESIL_RS16280) and (MESIL_RS17185 or MESIL_RS16275) and (MESIL_RS17175 or MESIL_RS16285) | -
Ribonucleoside-Diphosphate Reductase (GDP) | GDP + Reduced thioredoxin → dGDP + H2O + Oxidized thioredoxin | cytoplasm | 1.17.4.1 | (MESIL_RS16285 or MESIL_RS17175) and (MESIL_RS16275 or MESIL_RS17185) and (MESIL_RS17180 or MESIL_RS16280) | -
Deoxyguanylate Kinase (dGMP:ATP) | ATP + dGMP ⇌ ADP + dGDP | cytoplasm | 2.7.4.12, 2.7.4.13, 2.7.4.8 | MESIL_RS06640 | -
Nucleoside-Diphosphate Kinase (ATP:dGDP) | ATP + dGDP ⇌ ADP + dGTP | cytoplasm | 2.7.4.6 | MESIL_RS00655 | -
Ribonucleoside-Diphosphate Reductase (UDP) | Reduced thioredoxin + UDP → dUDP + H2O + Oxidized thioredoxin | cytoplasm | 1.17.4.1 | (MESIL_RS17180 or MESIL_RS16280) and (MESIL_RS17175 or MESIL_RS16285) and (MESIL_RS16275 or MESIL_RS17185) | -
Thymidine Kinase (ATP:Thymidine) | ATP + Thymidine → ADP + dTMP + H+ | cytoplasm | 2.7.1.145, 2.7.1.21 | MESIL_RS11115 | -
ITPcytidine 5-phosphotransferase | Cytidine + ITP(3-) → CMP + H+ + IDP(3-) | cytoplasm | 2.7.4.14 | MESIL_RS00635 | -
Nucleoside-Diphosphate Kinase (ATP:IDP) | ATP + IDP(3-) ⇌ ADP + ITP(3-) | cytoplasm | 2.7.4.6 | MESIL_RS00655 | -
Deoxyadenosine Kinase | ATP + 2-deoxyadenosine → ADP + dAMP(2-) + H+ | cytoplasm | 2.7.1.145, 2.7.1.74, 2.7.1.76 | (MESIL_RS12315 or MESIL_RS12320) and (MESIL_RS12315 or MESIL_RS12320) | -
5-Nucleotidase (dAMP) | dAMP(2-) + H2O → 2-deoxyadenosine + phosphate | cytoplasm | 3.1.3.5, 3.1.3.89 | MESIL_RS12480 | -
5-Nucleotidase (dGMP) | dGMP + H2O → Deoxyguanosine + phosphate | cytoplasm | 3.1.3.5, 3.1.3.89 | MESIL_RS12480 | -
ATP:Deoxyguanosine 5-Phosphotransferase | ATP + Deoxyguanosine → ADP + dGMP + H+ | cytoplasm | 2.7.1.113 | (MESIL_RS12320 or MESIL_RS12315) and (MESIL_RS12320 or MESIL_RS12315) | -